Carbon fixation in photosynthetic organisms - Methanobrevibacter sp. YE315
KEGG pathway meye00710
Organism: Methanobrevibacter sp. YE315 (Prokaryotes > Archaea > Methanobacteriota > Methanobrevibacter)
The steps and any description are KEGG's general ones. This genome's genes are matched to them by orthology.
Class: Metabolism > Energy metabolism

[Reactions]
3-Phospho-D-glycerate => 3-Phospho-D-glyceroyl phosphate. ATP + 3-Phospho-D-glycerate <=> ADP + 3-Phospho-D-glyceroyl phosphate (R01512, EC 2.7.2.3). Catalysed by phosphoglycerate kinase: TL18_08790.
3-Phospho-D-glyceroyl phosphate => D-Glyceraldehyde 3-phosphate. D-Glyceraldehyde 3-phosphate + Orthophosphate + NAD+ <=> 3-Phospho-D-glyceroyl phosphate + NADH + H+ (R01061, EC 1.2.1.59). Catalysed by glyceraldehyde-3-phosphate dehydrogenase (NAD(P)+) (phosphorylating): TL18_09080.
3-Phospho-D-glyceroyl phosphate => D-Glyceraldehyde 3-phosphate. D-Glyceraldehyde 3-phosphate + Orthophosphate + NADP+ <=> 3-Phospho-D-glyceroyl phosphate + NADPH + H+ (R01063, EC 1.2.1.59). Catalysed by glyceraldehyde-3-phosphate dehydrogenase (NAD(P)+) (phosphorylating): TL18_09080.
D-Glyceraldehyde 3-phosphate <=> Glycerone phosphate (R01015, EC 5.3.1.1). Catalysed by triosephosphate isomerase (TIM): TL18_08795.
D-Ribose 5-phosphate <=> D-Ribulose 5-phosphate (R01056, EC 5.3.1.6). Catalysed by ribose 5-phosphate isomerase A: TL18_06410.
Oxaloacetate => (S)-Malate. (S)-Malate + NAD+ <=> Oxaloacetate + NADH + H+ (R00342, EC 1.1.1.37). Catalysed by malate dehydrogenase: TL18_05160.
